IMP biosynthesis via de novo pathway in Phtheirospermum japonicum

Class: Purine metabolism. Proteins placed by automatic annotation (unreviewed entries).

Sub-pathway: 5-amino-1-(5-phospho-D-ribosyl)imidazole-4-carboxamide from 5-amino-1-(5-phospho-D-ribosyl)imidazole-4-carboxylate
Step 1 of 2: phosphoribosylaminoimidazolesuccinocarboxamide synthase (EC 6.3.2.6). Genes: PHJA_002229500 (A0A830D0U2)
  5-amino-1-(5-phospho-D-ribosyl)imidazole-4-carboxylate + L-aspartate + ATP = (2S)-2-[5-amino-1-(5-phospho-beta-D-ribosyl)imidazole-4-carboxamido]succinate + ADP + phosphate + 2 H(+) [RHEA:22628]
Step 2 of 2: adenylosuccinate lyase (EC 4.3.2.2). Genes: PHJA_001940300 (A0A830CIA1)
  N(6)-(1,2-dicarboxyethyl)-AMP = fumarate + AMP [RHEA:16853]
  (2S)-2-[5-amino-1-(5-phospho-beta-D-ribosyl)imidazole-4-carboxamido]succinate = 5-amino-1-(5-phospho-beta-D-ribosyl)imidazole-4-carboxamide + fumarate [RHEA:23920]

Sub-pathway: N(1)-(5-phospho-D-ribosyl)glycinamide from 5-phospho-alpha-D-ribose 1-diphosphate
Step 2 of 2: phosphoribosylamine--glycine ligase (EC 6.3.4.13). Genes: PHJA_001653100 (A0A830C313)
  5-phospho-beta-D-ribosylamine + glycine + ATP = N(1)-(5-phospho-beta-D-ribosyl)glycinamide + ADP + phosphate + H(+) [RHEA:17453]

Sub-pathway: N(2)-formyl-N(1)-(5-phospho-D-ribosyl)glycinamide from N(1)-(5-phospho-D-ribosyl)glycinamide (10-formyl THF route)
Step 1 of 1: phosphoribosylglycinamide formyltransferase 1 (EC 2.1.2.2). Genes: PHJA_000652900 (A0A830BSQ8)
  N(1)-(5-phospho-beta-D-ribosyl)glycinamide + (6R)-10-formyltetrahydrofolate = N(2)-formyl-N(1)-(5-phospho-beta-D-ribosyl)glycinamide + (6S)-5,6,7,8-tetrahydrofolate + H(+) [RHEA:15053]

Sub-pathway: 5-amino-1-(5-phospho-D-ribosyl)imidazole from N(2)-formyl-N(1)-(5-phospho-D-ribosyl)glycinamide
Step 1 of 2: phosphoribosylformylglycinamidine synthase (EC 6.3.5.3). Genes: PHJA_000780500 (A0A830BGF0)
  N(2)-formyl-N(1)-(5-phospho-beta-D-ribosyl)glycinamide + L-glutamine + ATP + H2O = 2-formamido-N(1)-(5-O-phospho-beta-D-ribosyl)acetamidine + L-glutamate + ADP + phosphate + H(+) [RHEA:17129]

Not placed at a step:
Other members. Genes: PHJA_000264300 (A0A830B101), PHJA_000177500 (A0A830BE35), PHJA_001844200 (A0A830CRH9)
